# Thiamine metabolism - Bosea sp. PAMC 26642
KEGG pathway bop00730
Organism: Bosea sp. PAMC 26642 (Prokaryotes > Bacteria > Alphaproteobacteria > Allobosea)
The steps and any description are KEGG's general ones. This genome's genes are matched to them by orthology.
Class: Metabolism > Metabolism of cofactors and vitamins

Thiamine salvage pathway, HMP/HET => TMP (module M00899, complete in this genome):
Step 1: 5-(2-Hydroxyethyl)-4-methylthiazole => 4-Methyl-5-(2-phosphooxyethyl)thiazole. ATP + 5-(2-Hydroxyethyl)-4-methylthiazole <=> ADP + 4-Methyl-5-(2-phosphooxyethyl)thiazole (R04448, EC 2.7.1.50). Catalysed by hydroxyethylthiazole kinase: AXW83_19885.
Step 2: New starting compound: 4-Amino-5-hydroxymethyl-2-methylpyrimidine => 4-Amino-2-methyl-5-(phosphooxymethyl)pyrimidine. ATP + 4-Amino-5-hydroxymethyl-2-methylpyrimidine <=> ADP + 4-Amino-2-methyl-5-(phosphooxymethyl)pyrimidine (R03471, EC 2.7.1.49). Catalysed by hydroxymethylpyrimidine/phosphomethylpyrimidine kinase: AXW83_01885.
Step 3: 4-Amino-2-methyl-5-(phosphooxymethyl)pyrimidine => 4-Amino-5-hydroxymethyl-2-methylpyrimidine diphosphate. ATP + 4-Amino-2-methyl-5-(phosphooxymethyl)pyrimidine <=> ADP + 4-Amino-5-hydroxymethyl-2-methylpyrimidine diphosphate (R04509, EC 2.7.4.7). Catalysed by hydroxymethylpyrimidine/phosphomethylpyrimidine kinase: AXW83_01885.
Step 4: 4-Amino-5-hydroxymethyl-2-methylpyrimidine diphosphate + 4-Methyl-5-(2-phosphooxyethyl)thiazole => Thiamin monophosphate. 4-Amino-5-hydroxymethyl-2-methylpyrimidine diphosphate + 4-Methyl-5-(2-phosphooxyethyl)thiazole <=> Diphosphate + Thiamin monophosphate (R03223, EC 2.5.1.3). Catalysed by thiamine-phosphate pyrophosphorylase: AXW83_13915, AXW83_19890.

Thiamine biosynthesis, archaea, AIR (+ NAD+) => TMP/TPP (module M00896, partly present):
Step 1: Glycine + NAD+ => ADP-5-ethyl-4-methylthiazole-2-carboxylate. Reaction R12026. No gene is listed for this step.
Step 2: ADP-5-ethyl-4-methylthiazole-2-carboxylate => 2-(2-Carboxy-4-methylthiazol-5-yl)ethyl phosphate. Reaction R10711. No gene is listed for this step.
Step 3: New starting compound: Aminoimidazole ribotide => 4-Amino-2-methyl-5-(phosphooxymethyl)pyrimidine. Aminoimidazole ribotide + S-Adenosyl-L-methionine <=> 4-Amino-2-methyl-5-(phosphooxymethyl)pyrimidine + 5'-Deoxyadenosine + L-Methionine + Formate + CO (R03472, EC 4.1.99.17). Catalysed by phosphomethylpyrimidine synthase: AXW83_19880.
Step 4: 4-Amino-2-methyl-5-(phosphooxymethyl)pyrimidine => 4-Amino-5-hydroxymethyl-2-methylpyrimidine diphosphate. Reaction R04509 (AXW83_01885), as in step 3 of module M00899.
Step 5: 4-Amino-5-hydroxymethyl-2-methylpyrimidine diphosphate + 2-(2-Carboxy-4-methylthiazol-5-yl)ethyl phosphate => Thiamin monophosphate. 4-Amino-5-hydroxymethyl-2-methylpyrimidine diphosphate + 2-(2-Carboxy-4-methylthiazol-5-yl)ethyl phosphate <=> Thiamin monophosphate + Diphosphate + CO2 (R10712, EC 2.5.1.3). Catalysed by thiamine-phosphate pyrophosphorylase: AXW83_13915, AXW83_19890.
Step 6: Thiamin monophosphate => Thiamin diphosphate. ATP + Thiamin monophosphate <=> ADP + Thiamin diphosphate (R00617, EC 2.7.4.16). Catalysed by thiamine-monophosphate kinase: AXW83_03785.

Further reactions:
Thiamin monophosphate => Thiamine. Thiamin monophosphate + H2O <=> Thiamine + Orthophosphate (R02135, EC 3.1.3.1, 3.1.3.100). Catalysed by alkaline phosphatase: AXW83_05185; ribosome biogenesis GTPase / thiamine phosphate phosphatase: AXW83_08345.
Thiamin diphosphate => Thiamin monophosphate. Thiamin diphosphate + H2O <=> Thiamin monophosphate + Orthophosphate (R00615, EC 3.6.1.-). Catalysed by ribosome biogenesis GTPase / thiamine phosphate phosphatase: AXW83_08345.
Thiamin diphosphate => Thiamin triphosphate. Thiamin diphosphate + ADP <=> Thiamin triphosphate + AMP (R11319, EC 2.7.4.3). Catalysed by adenylate kinase: AXW83_08510.
D-Glyceraldehyde 3-phosphate + Pyruvate => 1-Deoxy-D-xylulose 5-phosphate. Pyruvate + D-Glyceraldehyde 3-phosphate <=> 1-Deoxy-D-xylulose 5-phosphate + CO2 (R05636, EC 2.2.1.7). Catalysed by 1-deoxy-D-xylulose-5-phosphate synthase: AXW83_01200.
[Enzyme]-cysteine + L-Cysteine => [Enzyme]-S-sulfanylcysteine. [Enzyme]-cysteine + L-Cysteine <=> [Enzyme]-S-sulfanylcysteine + L-Alanine (R07460, EC 2.8.1.7). Catalysed by cysteine desulfurase: AXW83_08035.

Modules complete in this genome:
Thiamine salvage pathway, HMP/HET => TMP (M00899)
